Amino acid metabolism > degradation > cysteine > mercaptopyruvate sulfurtransferase
Arabidopsis thaliana, MapMan bin assignment (Mercator4 X4, Ensembl Plants 39)

Identifier: 4.2.6.1
Parent bin: Amino acid metabolism > degradation > cysteine

Genes assigned to this bin (2):
- MST1 (mercaptopyruvate sulfurtransferase 1)
- RDH2 (rhodanese homologue 2)
